Organism: Yoonia sediminilitoris. Proteins placed by automatic annotation (unreviewed entries).

Sub-pathway: GMP from XMP (L-Gln route)
Step 1 of 1: GMP synthase (glutamine-hydrolyzing) (EC 6.3.5.2). Genes: guaA (C8N45_101971, A0A2T6KS38)
  XMP + L-glutamine + ATP + H2O = GMP + L-glutamate + AMP + diphosphate + 2 H(+) [RHEA:11680]

Pathway: GMP biosynthesis (purine metabolism) in Yoonia sediminilitoris.
